Regulon: GSVIVG01024036001 targets
Species: Vitis vinifera
Database: PlantRegMap
Method: promoter scan with the factor's binding motif, no further support

Genes with the motif in their promoter (831):
GSVIVG01000007001, GSVIVG01000026001, GSVIVG01000036001, GSVIVG01000678001, GSVIVG01000765001, GSVIVG01000834001, GSVIVG01000851001, GSVIVG01000853001, GSVIVG01000859001, GSVIVG01000944001, GSVIVG01001070001, GSVIVG01001083001, GSVIVG01001098001, GSVIVG01001120001, GSVIVG01001140001, GSVIVG01001156001, GSVIVG01001160001, GSVIVG01001198001, GSVIVG01001304001, GSVIVG01001439001, GSVIVG01001442001, GSVIVG01001473001, GSVIVG01001678001, GSVIVG01001746001, GSVIVG01001828001,
GSVIVG01001830001, GSVIVG01001852001, GSVIVG01001876001, GSVIVG01001885001, GSVIVG01001923001, GSVIVG01001974001, GSVIVG01001979001, GSVIVG01001997001, GSVIVG01002031001, GSVIVG01002274001, GSVIVG01002283001, GSVIVG01002344001, GSVIVG01002627001, GSVIVG01002880001, GSVIVG01003132001, GSVIVG01003153001, GSVIVG01003211001, GSVIVG01003222001, GSVIVG01003273001, GSVIVG01003274001, GSVIVG01003372001, GSVIVG01003417001, GSVIVG01003487001, GSVIVG01003530001, GSVIVG01003576001,
GSVIVG01003820001, GSVIVG01003900001, GSVIVG01003907001, GSVIVG01003961001, GSVIVG01004000001, GSVIVG01004005001, GSVIVG01004061001, GSVIVG01004075001, GSVIVG01004606001, GSVIVG01004711001, GSVIVG01004733001, GSVIVG01004797001, GSVIVG01004810001, GSVIVG01004820001, GSVIVG01004843001, GSVIVG01004882001, GSVIVG01005096001, GSVIVG01005138001, GSVIVG01005143001, GSVIVG01005193001, GSVIVG01005212001, GSVIVG01005282001, GSVIVG01005676001, GSVIVG01005720001, GSVIVG01005813001,
GSVIVG01005816001, GSVIVG01005837001, GSVIVG01005974001, GSVIVG01006041001, GSVIVG01006083001, GSVIVG01006109001, GSVIVG01006212001, GSVIVG01006370001, GSVIVG01006386001, GSVIVG01006613001, GSVIVG01006616001, GSVIVG01006634001, GSVIVG01006720001, GSVIVG01006782001, GSVIVG01007006001, GSVIVG01007265001, GSVIVG01007373001, GSVIVG01007627001, GSVIVG01007721001, GSVIVG01007723001, GSVIVG01007763001, GSVIVG01007787001, GSVIVG01007830001, GSVIVG01007838001, GSVIVG01007871001,
GSVIVG01007885001, GSVIVG01007951001, GSVIVG01007985001, GSVIVG01008001001, GSVIVG01008009001, GSVIVG01008056001, GSVIVG01008074001, GSVIVG01008114001, GSVIVG01008140001, GSVIVG01008309001, GSVIVG01008343001, GSVIVG01008402001, GSVIVG01008407001, GSVIVG01008505001, GSVIVG01008526001, GSVIVG01008556001, GSVIVG01008584001, GSVIVG01008612001, GSVIVG01008666001, GSVIVG01008851001, GSVIVG01008862001, GSVIVG01008863001, GSVIVG01008871001, GSVIVG01008956001, GSVIVG01008982001,
GSVIVG01008991001, GSVIVG01009059001, GSVIVG01009077001, GSVIVG01009344001, GSVIVG01009354001, GSVIVG01009427001, GSVIVG01009456001, GSVIVG01009485001, GSVIVG01009519001, GSVIVG01009645001, GSVIVG01009721001, GSVIVG01009729001, GSVIVG01009742001, GSVIVG01009796001, GSVIVG01009833001, GSVIVG01009880001, GSVIVG01009889001, GSVIVG01009946001, GSVIVG01009976001, GSVIVG01010015001, GSVIVG01010022001, GSVIVG01010045001, GSVIVG01010101001, GSVIVG01010109001, GSVIVG01010127001,
GSVIVG01010153001, GSVIVG01010213001, GSVIVG01010215001, GSVIVG01010266001, GSVIVG01010446001, GSVIVG01010456001, GSVIVG01010457001, GSVIVG01010525001, GSVIVG01010554001, GSVIVG01010555001, GSVIVG01010556001, GSVIVG01010557001, GSVIVG01010561001, GSVIVG01010565001, GSVIVG01010568001, GSVIVG01010580001, GSVIVG01010584001, GSVIVG01010585001, GSVIVG01010589001, GSVIVG01010590001, GSVIVG01010748001, GSVIVG01010758001, GSVIVG01010779001, GSVIVG01010790001, GSVIVG01010834001,
GSVIVG01010952001, GSVIVG01011066001, GSVIVG01011071001, GSVIVG01011076001, GSVIVG01011084001, GSVIVG01011090001, GSVIVG01011112001, GSVIVG01011326001, GSVIVG01011327001, GSVIVG01011390001, GSVIVG01011418001, GSVIVG01011573001, GSVIVG01011586001, GSVIVG01011610001, GSVIVG01011620001, GSVIVG01011656001, GSVIVG01011703001, GSVIVG01011764001, GSVIVG01011766001, GSVIVG01011881001, GSVIVG01012019001, GSVIVG01012063001, GSVIVG01012112001, GSVIVG01012206001, GSVIVG01012210001,
GSVIVG01012301001, GSVIVG01012354001, GSVIVG01012448001, GSVIVG01012494001, GSVIVG01012633001, GSVIVG01012652001, GSVIVG01012660001, GSVIVG01012690001, GSVIVG01012710001, GSVIVG01012716001, GSVIVG01012762001, GSVIVG01012777001, GSVIVG01012838001, GSVIVG01012848001, GSVIVG01012871001, GSVIVG01012879001, GSVIVG01012987001, GSVIVG01013040001, GSVIVG01013041001, GSVIVG01013079001, GSVIVG01013135001, GSVIVG01013263001, GSVIVG01013307001, GSVIVG01013347001, GSVIVG01013377001,
GSVIVG01013406001, GSVIVG01013459001, GSVIVG01013576001, GSVIVG01013613001, GSVIVG01013655001, GSVIVG01013661001, GSVIVG01013689001, GSVIVG01013702001, GSVIVG01013716001, GSVIVG01013720001, GSVIVG01013770001, GSVIVG01013851001, GSVIVG01014009001, GSVIVG01014210001, GSVIVG01014250001, GSVIVG01014251001, GSVIVG01014284001, GSVIVG01014326001, GSVIVG01014368001, GSVIVG01014388001, GSVIVG01014514001, GSVIVG01014542001, GSVIVG01014547001, GSVIVG01014550001, GSVIVG01014606001,
GSVIVG01014682001, GSVIVG01014690001, GSVIVG01014711001, GSVIVG01014856001, GSVIVG01014999001, GSVIVG01015005001, GSVIVG01015050001, GSVIVG01015099001, GSVIVG01015136001, GSVIVG01015155001, GSVIVG01015161001, GSVIVG01015200001, GSVIVG01015211001, GSVIVG01015261001, GSVIVG01015284001, GSVIVG01015298001, GSVIVG01015299001, GSVIVG01015342001, GSVIVG01015356001, GSVIVG01015544001, GSVIVG01015557001, GSVIVG01015577001, GSVIVG01015704001, GSVIVG01015735001, GSVIVG01015852001,
GSVIVG01015859001, GSVIVG01015861001, GSVIVG01015866001, GSVIVG01015897001, GSVIVG01015950001, GSVIVG01016019001, GSVIVG01016053001, GSVIVG01016065001, GSVIVG01016138001, GSVIVG01016148001, GSVIVG01016182001, GSVIVG01016239001, GSVIVG01016265001, GSVIVG01016306001, GSVIVG01016349001, GSVIVG01016533001, GSVIVG01016587001, GSVIVG01016628001, GSVIVG01016652001, GSVIVG01016654001, GSVIVG01016657001, GSVIVG01016673001, GSVIVG01016753001, GSVIVG01016773001, GSVIVG01016810001,
GSVIVG01016812001, GSVIVG01016857001, GSVIVG01016933001, GSVIVG01016965001, GSVIVG01017005001, GSVIVG01017010001, GSVIVG01017012001, GSVIVG01017021001, GSVIVG01017029001, GSVIVG01017031001, GSVIVG01017188001, GSVIVG01017207001, GSVIVG01017301001, GSVIVG01017303001, GSVIVG01017399001, GSVIVG01017404001, GSVIVG01017407001, GSVIVG01017418001, GSVIVG01017444001, GSVIVG01017445001, GSVIVG01017506001, GSVIVG01017683001, GSVIVG01017686001, GSVIVG01017698001, GSVIVG01017822001,
GSVIVG01017845001, GSVIVG01017850001, GSVIVG01017920001, GSVIVG01017925001, GSVIVG01017984001, GSVIVG01017994001, GSVIVG01018009001, GSVIVG01018010001, GSVIVG01018090001, GSVIVG01018105001, GSVIVG01018257001, GSVIVG01018275001, GSVIVG01018281001, GSVIVG01018283001, GSVIVG01018306001, GSVIVG01018386001, GSVIVG01018558001, GSVIVG01018613001, GSVIVG01018622001, GSVIVG01018630001, GSVIVG01018666001, GSVIVG01018732001, GSVIVG01018757001, GSVIVG01018787001, GSVIVG01018851001,
GSVIVG01018886001, GSVIVG01018916001, GSVIVG01018932001, GSVIVG01018982001, GSVIVG01019002001, GSVIVG01019003001, GSVIVG01019073001, GSVIVG01019115001, GSVIVG01019135001, GSVIVG01019159001, GSVIVG01019310001, GSVIVG01019405001, GSVIVG01019427001, GSVIVG01019461001, GSVIVG01019478001, GSVIVG01019548001, GSVIVG01019596001, GSVIVG01019621001, GSVIVG01019630001, GSVIVG01019660001, GSVIVG01019685001, GSVIVG01019888001, GSVIVG01019890001, GSVIVG01019922001, GSVIVG01019989001,
GSVIVG01020018001, GSVIVG01020088001, GSVIVG01020133001, GSVIVG01020139001, GSVIVG01020178001, GSVIVG01020196001, GSVIVG01020198001, GSVIVG01020216001, GSVIVG01020231001, GSVIVG01020309001, GSVIVG01020405001, GSVIVG01020511001, GSVIVG01020536001, GSVIVG01020588001, GSVIVG01020606001, GSVIVG01020609001, GSVIVG01020720001, GSVIVG01020730001, GSVIVG01020758001, GSVIVG01020808001, GSVIVG01020819001, GSVIVG01020848001, GSVIVG01020867001, GSVIVG01021000001, GSVIVG01021006001,
GSVIVG01021046001, GSVIVG01021087001, GSVIVG01021099001, GSVIVG01021215001, GSVIVG01021238001, GSVIVG01021255001, GSVIVG01021263001, GSVIVG01021359001, GSVIVG01021445001, GSVIVG01021549001, GSVIVG01021625001, GSVIVG01021686001, GSVIVG01021715001, GSVIVG01021790001, GSVIVG01021812001, GSVIVG01021842001, GSVIVG01021847001, GSVIVG01021896001, GSVIVG01021954001, GSVIVG01021959001, GSVIVG01022001001, GSVIVG01022014001, GSVIVG01022100001, GSVIVG01022134001, GSVIVG01022163001,
GSVIVG01022212001, GSVIVG01022226001, GSVIVG01022229001, GSVIVG01022237001, GSVIVG01022292001, GSVIVG01022301001, GSVIVG01022353001, GSVIVG01022378001, GSVIVG01022382001, GSVIVG01022402001, GSVIVG01022410001, GSVIVG01022411001, GSVIVG01022484001, GSVIVG01022487001, GSVIVG01022493001, GSVIVG01022527001, GSVIVG01022543001, GSVIVG01022566001, GSVIVG01022581001, GSVIVG01022604001, GSVIVG01022620001, GSVIVG01022788001, GSVIVG01022795001, GSVIVG01022815001, GSVIVG01022884001,
GSVIVG01022938001, GSVIVG01023002001, GSVIVG01023017001, GSVIVG01023037001, GSVIVG01023049001, GSVIVG01023076001, GSVIVG01023161001, GSVIVG01023168001, GSVIVG01023189001, GSVIVG01023202001, GSVIVG01023281001, GSVIVG01023461001, GSVIVG01023544001, GSVIVG01023609001, GSVIVG01023725001, GSVIVG01023748001, GSVIVG01023777001, GSVIVG01023790001, GSVIVG01023844001, GSVIVG01023845001, GSVIVG01023846001, GSVIVG01023944001, GSVIVG01023959001, GSVIVG01024111001, GSVIVG01024246001,
GSVIVG01024252001, GSVIVG01024288001, GSVIVG01024292001, GSVIVG01024293001, GSVIVG01024294001, GSVIVG01024295001, GSVIVG01024299001, GSVIVG01024303001, GSVIVG01024305001, GSVIVG01024315001, GSVIVG01024349001, GSVIVG01024400001, GSVIVG01024528001, GSVIVG01024563001, GSVIVG01024570001, GSVIVG01024586001, GSVIVG01024608001, GSVIVG01024613001, GSVIVG01024652001, GSVIVG01024653001, GSVIVG01024705001, GSVIVG01024741001, GSVIVG01024769001, GSVIVG01024797001, GSVIVG01024802001,
GSVIVG01024910001, GSVIVG01024951001, GSVIVG01024988001, GSVIVG01025040001, GSVIVG01025060001, GSVIVG01025147001, GSVIVG01025199001, GSVIVG01025202001, GSVIVG01025210001, GSVIVG01025217001, GSVIVG01025247001, GSVIVG01025248001, GSVIVG01025267001, GSVIVG01025287001, GSVIVG01025312001, GSVIVG01025364001, GSVIVG01025407001, GSVIVG01025415001, GSVIVG01025431001, GSVIVG01025449001, GSVIVG01025453001, GSVIVG01025477001, GSVIVG01025492001, GSVIVG01025525001, GSVIVG01025630001,
GSVIVG01025648001, GSVIVG01025702001, GSVIVG01025703001, GSVIVG01025756001, GSVIVG01025806001, GSVIVG01025827001, GSVIVG01025953001, GSVIVG01025974001, GSVIVG01026064001, GSVIVG01026133001, GSVIVG01026299001, GSVIVG01026318001, GSVIVG01026334001, GSVIVG01026341001, GSVIVG01026352001, GSVIVG01026399001, GSVIVG01026419001, GSVIVG01026431001, GSVIVG01026483001, GSVIVG01026485001, GSVIVG01026516001, GSVIVG01026561001, GSVIVG01026562001, GSVIVG01026787001, GSVIVG01026840001,
GSVIVG01026843001, GSVIVG01026871001, GSVIVG01026873001, GSVIVG01026906001, GSVIVG01026910001, GSVIVG01026947001, GSVIVG01026969001, GSVIVG01026975001, GSVIVG01026995001, GSVIVG01027028001, GSVIVG01027081001, GSVIVG01027161001, GSVIVG01027193001, GSVIVG01027236001, GSVIVG01027356001, GSVIVG01027397001, GSVIVG01027398001, GSVIVG01027399001, GSVIVG01027432001, GSVIVG01027444001, GSVIVG01027478001, GSVIVG01027492001, GSVIVG01027539001, GSVIVG01027552001, GSVIVG01027592001,
GSVIVG01027655001, GSVIVG01027667001, GSVIVG01027673001, GSVIVG01027763001, GSVIVG01027789001, GSVIVG01027893001, GSVIVG01028004001, GSVIVG01028009001, GSVIVG01028024001, GSVIVG01028041001, GSVIVG01028080001, GSVIVG01028082001, GSVIVG01028131001, GSVIVG01028145001, GSVIVG01028160001, GSVIVG01028205001, GSVIVG01028208001, GSVIVG01028433001, GSVIVG01028439001, GSVIVG01028466001, GSVIVG01028495001, GSVIVG01028578001, GSVIVG01028606001, GSVIVG01028646001, GSVIVG01028692001,
GSVIVG01028719001, GSVIVG01028724001, GSVIVG01028745001, GSVIVG01028900001, GSVIVG01028910001, GSVIVG01028938001, GSVIVG01028980001, GSVIVG01029011001, GSVIVG01029023001, GSVIVG01029033001, GSVIVG01029063001, GSVIVG01029087001, GSVIVG01029173001, GSVIVG01029176001, GSVIVG01029183001, GSVIVG01029215001, GSVIVG01029303001, GSVIVG01029594001, GSVIVG01029663001, GSVIVG01029786001, GSVIVG01029840001, GSVIVG01029863001, GSVIVG01029906001, GSVIVG01029930001, GSVIVG01029938001,
GSVIVG01029941001, GSVIVG01029945001, GSVIVG01029959001, GSVIVG01030024001, GSVIVG01030032001, GSVIVG01030106001, GSVIVG01030116001, GSVIVG01030156001, GSVIVG01030167001, GSVIVG01030181001, GSVIVG01030187001, GSVIVG01030203001, GSVIVG01030213001, GSVIVG01030227001, GSVIVG01030249001, GSVIVG01030263001, GSVIVG01030284001, GSVIVG01030304001, GSVIVG01030354001, GSVIVG01030412001, GSVIVG01030418001, GSVIVG01030452001, GSVIVG01030496001, GSVIVG01030516001, GSVIVG01030528001,
GSVIVG01030552001, GSVIVG01030564001, GSVIVG01030609001, GSVIVG01030615001, GSVIVG01030616001, GSVIVG01030639001, GSVIVG01030696001, GSVIVG01030786001, GSVIVG01030870001, GSVIVG01030871001, GSVIVG01030925001, GSVIVG01030946001, GSVIVG01030948001, GSVIVG01030984001, GSVIVG01030987001, GSVIVG01030989001, GSVIVG01031111001, GSVIVG01031112001, GSVIVG01031130001, GSVIVG01031149001, GSVIVG01031160001, GSVIVG01031164001, GSVIVG01031169001, GSVIVG01031211001, GSVIVG01031241001,
GSVIVG01031247001, GSVIVG01031286001, GSVIVG01031311001, GSVIVG01031327001, GSVIVG01031382001, GSVIVG01031427001, GSVIVG01031435001, GSVIVG01031517001, GSVIVG01031584001, GSVIVG01031649001, GSVIVG01031688001, GSVIVG01031698001, GSVIVG01031702001, GSVIVG01031715001, GSVIVG01031762001, GSVIVG01031922001, GSVIVG01031969001, GSVIVG01032017001, GSVIVG01032100001, GSVIVG01032189001, GSVIVG01032217001, GSVIVG01032218001, GSVIVG01032458001, GSVIVG01032531001, GSVIVG01032533001,
GSVIVG01032536001, GSVIVG01032573001, GSVIVG01032590001, GSVIVG01032619001, GSVIVG01032702001, GSVIVG01032715001, GSVIVG01032731001, GSVIVG01032737001, GSVIVG01032947001, GSVIVG01033020001, GSVIVG01033098001, GSVIVG01033112001, GSVIVG01033151001, GSVIVG01033195001, GSVIVG01033255001, GSVIVG01033285001, GSVIVG01033293001, GSVIVG01033304001, GSVIVG01033365001, GSVIVG01033445001, GSVIVG01033471001, GSVIVG01033500001, GSVIVG01033531001, GSVIVG01033572001, GSVIVG01033599001,
GSVIVG01033603001, GSVIVG01033714001, GSVIVG01033715001, GSVIVG01033749001, GSVIVG01033816001, GSVIVG01033875001, GSVIVG01033879001, GSVIVG01033933001, GSVIVG01033940001, GSVIVG01034012001, GSVIVG01034067001, GSVIVG01034241001, GSVIVG01034242001, GSVIVG01034266001, GSVIVG01034291001, GSVIVG01034310001, GSVIVG01034319001, GSVIVG01034350001, GSVIVG01034389001, GSVIVG01034397001, GSVIVG01034407001, GSVIVG01034474001, GSVIVG01034493001, GSVIVG01034501001, GSVIVG01034527001,
GSVIVG01034532001, GSVIVG01034675001, GSVIVG01034716001, GSVIVG01034719001, GSVIVG01034828001, GSVIVG01034854001, GSVIVG01034910001, GSVIVG01034919001, GSVIVG01034944001, GSVIVG01035049001, GSVIVG01035081001, GSVIVG01035122001, GSVIVG01035166001, GSVIVG01035186001, GSVIVG01035204001, GSVIVG01035238001, GSVIVG01035287001, GSVIVG01035296001, GSVIVG01035351001, GSVIVG01035381001, GSVIVG01035407001, GSVIVG01035451001, GSVIVG01035486001, GSVIVG01035502001, GSVIVG01035542001,
GSVIVG01035612001, GSVIVG01035644001, GSVIVG01035661001, GSVIVG01035818001, GSVIVG01035857001, GSVIVG01035965001, GSVIVG01035986001, GSVIVG01036002001, GSVIVG01036052001, GSVIVG01036100001, GSVIVG01036149001, GSVIVG01036220001, GSVIVG01036290001, GSVIVG01036295001, GSVIVG01036343001, GSVIVG01036470001, GSVIVG01036525001, GSVIVG01036528001, GSVIVG01036548001, GSVIVG01036602001, GSVIVG01036663001, GSVIVG01036735001, GSVIVG01036971001, GSVIVG01036981001, GSVIVG01036982001,
GSVIVG01037157001, GSVIVG01037223001, GSVIVG01037231001, GSVIVG01037284001, GSVIVG01037297001, GSVIVG01037337001, GSVIVG01037410001, GSVIVG01037511001, GSVIVG01037538001, GSVIVG01037596001, GSVIVG01037614001, GSVIVG01037622001, GSVIVG01037650001, GSVIVG01037665001, GSVIVG01037718001, GSVIVG01037719001, GSVIVG01037763001, GSVIVG01037791001, GSVIVG01037826001, GSVIVG01037853001, GSVIVG01038102001, GSVIVG01038120001, GSVIVG01038258001, GSVIVG01038507001, GSVIVG01038618001,
GSVIVG01038651001, GSVIVG01038655001, GSVIVG01038685001, GSVIVG01038705001, GSVIVG01038746001, GSVIVG01038787001
